Path2Models BMID000000141556: Phenylalanine metabolism
Organism: Bradyrhizobium sp. S23321
22 reactions and 50 genes.
The model assigns no subsystems; reactions are grouped by the KEGG pathway of their KEGG reaction, so a group may be only a fragment of its pathway. Arrows are two-way because the pipeline did not curate directions.

1. L-Phenylalanine:2-oxoglutarate aminotransferase (MNXR32168_i), EC 2.6.1.1, 2.6.1.24, 2.6.1.42, 2.6.1.5, 2.6.1.57, 2.6.1.58, 2.6.1.60, 2.6.1.7, 2.6.1.9
   2-oxoglutarate + L-phenylalanine ⇌ keto-phenylpyruvate + L-glutamate  (intracellular)
   Genes: S23_20680 or S23_63960 or S23_14620 or S23_60300

2. Phenylpyruvate:oxygen oxidoreductase (hydroxylating,decarboxylating) (MNXR4405_i), EC 1.13.11.27
   CO(2) + (2-hydroxyphenyl)acetate ⇌ keto-phenylpyruvate + dioxygen  (intracellular)
   Genes: S23_04970

3. (2E)-3-(3-hydroxyphenyl)prop-2-enoate,NADH:oxygen oxidoreductase (2-hydroxylating) (MNXR156_i), EC 1.14.13.127
   H(+) + NADH(2-) + 3-coumarate + dioxygen ⇌ 2,3-dihydroxy-trans-cinnamate + H2O + NAD(+)  (intracellular)
   Genes: S23_04900 or S23_29970

4. trans-cinnamate,NADH:oxygen oxidoreductase (2,3-hydroxylating) (MNXR1169_i), EC 1.14.12.19
   H(+) + NADH(2-) + dioxygen + (2E)-3-phenylprop-2-enoate ⇌ (2E)-3-(cis-5,6-dihydroxycyclohexa-1,3-dien-1-yl)prop-2-enoate + NAD(+)  (intracellular)
   Genes: S23_51680

5. 3-(3-hydroxyphenyl)propanoate,NADH:oxygen oxidoreductase (2-hydroxylating) (MNXR162_i), EC 1.14.13.127
   H2O + NAD(+) + 3-(2,3-dihydroxyphenyl)propanoate ⇌ H(+) + NADH(2-) + 3-(3-hydroxyphenyl)propanoate + dioxygen  (intracellular)
   Genes: S23_04900 or S23_29970

6. 3-phenylpropanoate,NADH:oxygen oxidoreductase (2,3-hydroxylating) (MNXR4410_i), EC 1.14.12.19
   H(+) + NADH(2-) + 3-phenylpropionate + dioxygen ⇌ 3-(cis-5,6-dihydroxycyclohexa-1,3-dienyl)propanoate + NAD(+)  (intracellular)
   Genes: S23_51680

7. (S)-3-hydroxyacyl-CoA:NAD+ oxidoreductase (MNXR60328_i), EC 1.1.1.157, 1.1.1.35
   H(+) + NADH(2-) + 3-oxoadipyl-CoA(5-) ⇌ 3-hydroxyadipyl-CoA + NAD(+)  (intracellular)
   Genes: S23_20700 or S23_21880 or S23_64150 or S23_07750 or S23_55820

8. (3S)-3-hydroxyacyl-CoA hydro-lyase (MNXR60329_i), EC 4.2.1.17
   H2O + 2,3-didehydroadipoyl-CoA ⇌ 3-hydroxyadipyl-CoA  (intracellular)
   Genes: S23_15230 or S23_42830 or S23_49640 or S23_58960 or S23_07750 or S23_55820

9. L-phenylalanine:NAD+ oxidoreductase (deaminating) (MNXR7121_i), EC 1.4.1.20, 1.4.1.9
   H2O + NAD(+) + L-phenylalanine ⇌ H(+) + NADH(2-) + NH4(+) + keto-phenylpyruvate  (intracellular)
   Genes: S23_14620 or S23_20680 or S23_60300 or S23_63960

10. Phenethylamine:oxygen oxidoreductase (deaminating) (MNXR4149_i), EC 1.4.3.21, 1.4.3.22, 1.4.3.4, 1.4.3.6
   H2O + dioxygen + phenylethylamine ⇌ NH4(+) + hydrogen peroxide + phenylacetaldehyde  (intracellular)
   Genes: S23_36690 or S23_45520 or S23_02900

11. D-phenylalanine:acceptor oxidoreductase (deaminating) (MNXR59246_i), EC 1.4.99.1
   H2O + D-phenylalanine zwitterion + an oxidized electron acceptor ⇌ NH4(+) + keto-phenylpyruvate + AH2  (intracellular)
   Genes: S23_14640 or S23_26520 or S23_39810 or S23_55190 or S23_57990

12. 2-phenylacetamide amidohydrolase (MNXR706_i), EC 3.5.1.4
   H(+) + H2O + 2-phenylacetamide ⇌ H(+) + NH4(+) + phenylacetate  (intracellular)
   Genes: S23_05610 or S23_06030 or S23_08880 or S23_15800 or S23_45600 or S23_47640 or S23_51010 or S23_68380

13. L-Phenylalanine:oxygen oxidoreductase (deaminating) (MNXR10200_i), EC 1.4.3.2
   H2O + dioxygen + L-phenylalanine ⇌ NH4(+) + keto-phenylpyruvate + hydrogen peroxide  (intracellular)
   Genes: S23_14620 or S23_20680 or S23_60300 or S23_63960

14. D-Phenylalanine:2-oxoglutarate aminotransferase (MNXR14849_i), EC 2.6.1.21
   2-oxoglutarate + D-phenylalanine zwitterion ⇌ keto-phenylpyruvate + D-glutamate  (intracellular)
   Genes: S23_62140

15. L-phenylalanine:pyruvate aminotransferase (MNXR8072_i), EC 2.6.1.58
   pyruvate + L-phenylalanine ⇌ keto-phenylpyruvate + L-alanine zwitterion  (intracellular)
   Genes: S23_14620 or S23_20680 or S23_60300 or S23_63960

16. Phenylacetate:CoA ligase (MNXR4073_i), EC 6.2.1.-, 6.2.1.30
   diphosphate(3-) + AMP + phenylacetyl-CoA(4-) ⇌ CoA + ATP + phenylacetate  (intracellular)
   Genes: S23_22750 or S23_51180

17. L-Phenylalanine:oxygen 2-oxidoreductase (decarboxylating) (MNXR59176_i), EC 1.11.1.21, 1.11.1.7
   dioxygen + L-phenylalanine ⇌ CO(2) + 2-phenylacetamide  (intracellular)
   Genes: S23_00520

18. phenylacetyl-CoA:oxygen oxidoreductase (1,2-epoxidizing) (MNXR19040_i), EC 1.14.13.149
   H2O + 2-(1,2-epoxy-1,2-dihydrophenyl)acetyl-CoA + NADP(+) ⇌ H(+) + dioxygen + phenylacetyl-CoA(4-) + NADPH  (intracellular)
   Genes: S23_51200 or S23_51210 or S23_51220 or S23_51230 or S23_51240

19. N-Benzoylglycine amidohydrolase (MNXR3787_i), EC 3.5.1.32
   benzoate + glycine ⇌ N-benzoylglycine + H2O  (intracellular)
   Genes: S23_25610 or S23_26470 or S23_49790 or S23_52990

20. 2-(1,2-epoxy-1,2-dihydrophenyl)acetyl-CoA isomerase (MNXR19039_i), EC 5.3.3.18
   oxepin-CoA ⇌ 2-(1,2-epoxy-1,2-dihydrophenyl)acetyl-CoA  (intracellular)
   Genes: S23_06590 or S23_50700 or S23_57920

21. R09839 (MNXR61240_i)
   CoA + 3-oxo-5,6-dehydrosuberyl-CoA ⇌ acetyl-CoA(4-) + 2,3-didehydroadipoyl-CoA  (intracellular)
   Genes: S23_06590 or S23_50700 or S23_57920

22. Succinyl-CoA:acetyl-CoA C-acyltransferase (MNXR209_i), EC 2.3.1.-, 2.3.1.16, 2.3.1.174
   CoA + 3-oxoadipyl-CoA(5-) ⇌ acetyl-CoA(4-) + succinyl-CoA(5-)  (intracellular)
   Genes: S23_68870